A KEGG organism pathway
Organism: Aerophototrophica crusticola (Prokaryotes > Bacteria > Alphaproteobacteria > Aerophototrophica)
Derived from the reference map by orthology, which does not show that the pathway is active here.
Only part of this genome's gene assignments is listed here.

## Genes
flgB (HHL28_07745): flagellar basal-body rod protein FlgB [K02387]
flgF (HHL28_05520): flagellar basal-body rod protein FlgF [K02391]
flhB (HHL28_07720): flagellar biosynthesis protein FlhB [K02401]
fliE (HHL28_07735): flagellar hook-basal body complex protein FliE [K02408]
fliF (HHL28_05095): flagellar M-ring protein FliF [K02409]
fliG (HHL28_10655): flagellar motor switch protein FliG [K02410]
fliI (HHL28_11075): flagellum-specific ATP synthase [K02412; EC 7.4.2.8]
fliJ (HHL28_11080): flagellar protein FliJ [K02413]
fliM (HHL28_07805): flagellar motor switch protein FliM [K02416]
fliN (HHL28_05085): flagellar motor switch protein FliN [K02417]
fliN (HHL28_06895): flagellar motor switch protein FliN [K02417]
fliN (HHL28_17820): flagellar motor switch protein FliN [K02417]
fliP (HHL28_07765): flagellar biosynthesis protein FliP [K02419]
fliQ (HHL28_07730): flagellar biosynthesis protein FliQ [K02420]
fliR (HHL28_07725): flagellar biosynthesis protein FliR [K02421]
motA (HHL28_16425): flagellar motor stator protein MotA [K02556]
rpoD (HHL28_01315): RNA polymerase primary sigma factor [K03086]
rpoN (HHL28_01780): RNA polymerase sigma-54 factor [K03092]

This pathway is Flagellar assembly - Aerophototrophica crusticola.
KEGG pathway acru02040
Class: Cellular Processes > Cell motility
